LPS core biosynthesis in Arthrobacter cheniae

Class: Bacterial outer membrane biogenesis. Proteins placed by automatic annotation (unreviewed entries).

Member: D-glycero-beta-D-manno-heptose 1-phosphate adenylyltransferase (EC 2.7.7.70). Genes: rfaE2 (D6T63_04940, A0A3A5M976)
  D-glycero-beta-D-manno-heptose 1-phosphate + ATP + H(+) = ADP-D-glycero-beta-D-manno-heptose + diphosphate [RHEA:27465]
Other members. Genes: D6T63_04920 (A0A3A5M4R4)
